Clusters of the STRING functional association network
Organism: Bacillus pumilus SAFR-032

Mixed, incl. Lipoprotein, and Nitrogen metabolism: gltP, BPUM_0502, BPUM_RS05045, BPUM_RS09055, BPUM_RS13340, BPUM_RS13345, BPUM_RS13350, BPUM_RS13470, BPUM_RS15470, BPUM_3107, BPUM_RS15475, BPUM_3109, BPUM_RS15480, BPUM_RS17825, BPUM_RS17830, gntK, BPUM_RS17840, BPUM_RS17850, BPUM_RS17855, BPUM_RS17860, BPUM_RS17865, BPUM_RS17870
Mixed, incl. Carbonic anhydrase, and D-isomer specific 2-hydroxyacid dehydrogenase, NAD-binding domain conserved site: BPUM_RS05045, BPUM_RS09055, BPUM_RS13340, BPUM_RS13345, BPUM_RS13350, BPUM_RS13470, BPUM_RS15470, BPUM_3107, BPUM_RS15475, BPUM_3109, BPUM_RS15480
Carbonic anhydrase, and Lipase activity: BPUM_RS13340, BPUM_RS13345, BPUM_RS13350, BPUM_RS13470, BPUM_RS15470
Mixed, incl. D-isomer specific 2-hydroxyacid dehydrogenase, NAD-binding domain conserved site, and Secreted: BPUM_RS05045, BPUM_3107, BPUM_RS15475, BPUM_3109, BPUM_RS15480
Lipoprotein, and Periplasmic space: BPUM_RS17850, BPUM_RS17855, BPUM_RS17860, BPUM_RS17865, BPUM_RS17870
Mixed, incl. Porin activity, and ASCH domain: BPUM_RS02825, BPUM_RS02830, BPUM_RS02835, BPUM_RS02840, BPUM_RS02925, BPUM_RS02930, BPUM_RS02935, BPUM_RS02940, BPUM_RS08285, BPUM_RS08290, BPUM_RS08305, BPUM_1650, BPUM_RS18330, BPUM_RS18335
Mixed, incl. ASCH domain, and Porin activity: BPUM_RS02925, BPUM_RS02930, BPUM_RS02935, BPUM_RS02940, BPUM_RS08285, BPUM_RS08305, BPUM_1650
Mixed, incl. Six-bladed beta-propeller, TolB-like, and Porin activity: BPUM_RS02825, BPUM_RS02830, BPUM_RS02835, BPUM_RS02840, BPUM_RS18335
Mixed, incl. Iron ion homeostasis, and Heme transport: ALS35571.1, BPUM_RS03985, BPUM_RS04050, BPUM_RS04910, BPUM_RS04915, pdxR, BPUM_RS05040, BPUM_RS05050, BPUM_RS05055, BPUM_RS05060, BPUM_RS05065, BPUM_RS05070, BPUM_RS06600, BPUM_RS06605, abbA, BPUM_RS06625, BPUM_RS06630, BPUM_RS06635, BPUM_RS06640, dapH, BPUM_RS06650, BPUM_RS06655, BPUM_RS08665, BPUM_RS12665, BPUM_RS12890, BPUM_RS14545, BPUM_RS14550, BPUM_RS14555, BPUM_RS14560, BPUM_RS14730, BPUM_RS14865, btuC, BPUM_RS14875, fecE, BPUM_RS14920, BPUM_RS14925, BPUM_2993, BPUM_RS14930, BPUM_RS15375, BPUM_RS15380, BPUM_RS15385, BPUM_3089, BPUM_RS15390, isdG, BPUM_RS17440, BPUM_RS17445, srtB, BPUM_RS17455, BPUM_RS17460, isdE, BPUM_RS17470, BPUM_RS17480, BPUM_RS17485, BPUM_RS18340, BPUM_RS18345, BPUM_RS18350, yycC, BPUM_RS18355
Mixed, incl. Iron ion homeostasis, and Heme transport: ALS35571.1, BPUM_RS03985, BPUM_RS04050, pdxR, BPUM_RS05040, BPUM_RS05050, BPUM_RS05055, BPUM_RS05060, BPUM_RS05065, BPUM_RS05070, BPUM_RS08665, BPUM_RS12665, BPUM_RS12890, BPUM_RS14545, BPUM_RS14550, BPUM_RS14555, BPUM_RS14560, BPUM_RS14730, BPUM_RS14865, btuC, BPUM_RS14875, fecE, BPUM_RS14920, BPUM_RS14925, BPUM_2993, BPUM_RS14930, BPUM_RS15375, BPUM_RS15380, BPUM_RS15385, BPUM_3089, BPUM_RS15390, isdG, BPUM_RS17440, BPUM_RS17445, srtB, BPUM_RS17455, BPUM_RS17460, isdE, BPUM_RS17470, BPUM_RS17480, BPUM_RS17485, BPUM_RS18340, BPUM_RS18345, BPUM_RS18350, yycC, BPUM_RS18355
Mixed, incl. Iron ion homeostasis, and Heme transport: ALS35571.1, BPUM_RS03985, BPUM_RS04050, pdxR, BPUM_RS05040, BPUM_RS05050, BPUM_RS05055, BPUM_RS05060, BPUM_RS05065, BPUM_RS05070, BPUM_RS12890, BPUM_RS14545, BPUM_RS14550, BPUM_RS14555, BPUM_RS14560, BPUM_RS14730, BPUM_RS14865, btuC, BPUM_RS14875, fecE, BPUM_RS14920, BPUM_RS14925, BPUM_RS14930, BPUM_RS15375, BPUM_RS15380, BPUM_RS15385, BPUM_3089, BPUM_RS15390, isdG, BPUM_RS17440, BPUM_RS17445, srtB, BPUM_RS17455, BPUM_RS17460, isdE, BPUM_RS17470, BPUM_RS18340, BPUM_RS18345, BPUM_RS18350, yycC, BPUM_RS18355
Iron ion homeostasis, and Heme transport: ALS35571.1, BPUM_RS14545, BPUM_RS14550, BPUM_RS14555, BPUM_RS14560, BPUM_RS14730, BPUM_RS14865, btuC, BPUM_RS14875, fecE, BPUM_RS14920, BPUM_RS14925, BPUM_RS14930, BPUM_RS15375, BPUM_RS15380, BPUM_RS15385, BPUM_3089, BPUM_RS15390, isdG, BPUM_RS17440, BPUM_RS17445, srtB, BPUM_RS17455, BPUM_RS17460, isdE, BPUM_RS17470, BPUM_RS18340, BPUM_RS18345, BPUM_RS18350, yycC, BPUM_RS18355
Iron coordination entity transport, and Iron ion homeostasis: ALS35571.1, BPUM_RS14545, BPUM_RS14550, BPUM_RS14555, BPUM_RS14560, BPUM_RS14730, BPUM_RS14865, btuC, BPUM_RS14875, fecE, BPUM_RS14920, BPUM_RS14925, BPUM_RS14930, BPUM_RS15375, BPUM_RS15380, BPUM_RS15385, BPUM_3089, BPUM_RS15390, isdG, BPUM_RS17440, BPUM_RS17445, srtB, BPUM_RS17455, BPUM_RS17460, isdE, BPUM_RS17470
Iron coordination entity transport, and ABC transporter, permease protein, BtuC-like: ALS35571.1, BPUM_RS14545, BPUM_RS14550, BPUM_RS14555, BPUM_RS14560, BPUM_RS14730, BPUM_RS14865, btuC, BPUM_RS14875, fecE, BPUM_RS14920, BPUM_RS14925, BPUM_RS14930, isdG, BPUM_RS17440, BPUM_RS17445, srtB, BPUM_RS17455, BPUM_RS17460, isdE, BPUM_RS17470
Iron ion homeostasis, and Heme transport: BPUM_RS14545, BPUM_RS14550, BPUM_RS14555, BPUM_RS14560, BPUM_RS14730, BPUM_RS14865, btuC, BPUM_RS14875, fecE, BPUM_RS14920, BPUM_RS14925, BPUM_RS14930
Siderophore-dependent iron import into cell, and Iron ion homeostasis: BPUM_RS14730, fecE, BPUM_RS14920, BPUM_RS14925, BPUM_RS14930
Mixed, incl. Heme transport, and Antibiotic biosynthesis monooxygenase: isdG, BPUM_RS17440, BPUM_RS17445, BPUM_RS17455, BPUM_RS17460, isdE
Siderophore-dependent iron import into cell, and PdaC/RsiV-like superfamily: BPUM_RS15375, BPUM_RS15380, BPUM_RS15385, BPUM_3089, BPUM_RS15390
Putative esterase, and Periplasmic binding protein: BPUM_RS18340, BPUM_RS18345, BPUM_RS18350, yycC, BPUM_RS18355
ABC transporter, permease protein, BtuC-like, and LytR_cpsA_psr family: BPUM_RS05050, BPUM_RS05055, BPUM_RS05060, BPUM_RS05065, BPUM_RS05070
Mixed, incl. Flavodoxin, short chain, and Amidohydrolase: BPUM_RS04910, BPUM_RS04915, BPUM_RS06600, BPUM_RS06605, abbA, BPUM_RS06625, BPUM_RS06630, BPUM_RS06635, BPUM_RS06640, dapH, BPUM_RS06650, BPUM_RS06655
Mixed, incl. Flavodoxin, short chain, and Diaminopimelate biosynthesis: BPUM_RS06625, BPUM_RS06630, BPUM_RS06635, BPUM_RS06640, dapH, BPUM_RS06650, BPUM_RS06655
Mixed, incl. Valine transport, and PHP-associated: BPUM_RS02600, BPUM_RS02605, BPUM_RS10455, BPUM_RS10460, BPUM_RS10465, brnQ
PD-(D/E)XK nuclease superfamily, and Mre11 nuclease, N-terminal metallophosphatase domain: addB, addA, sbcD, BPUM_RS05130, BPUM_RS05135
Mixed, incl. DNA integration, and Transposase domain (DUF772): ALS35559.1, BPUM_RS03465, BPUM_RS03470, BPUM_0888, BPUM_RS04605, BPUM_0898, BPUM_RS18980, BPUM_RS09105, BPUM_RS09760, BPUM_RS09775, BPUM_1949, BPUM_RS09785, BPUM_RS11800, BPUM_RS17285, BPUM_RS17675
Mixed, incl. DNA integration, and THUMP domain: ALS35559.1, BPUM_RS09760, BPUM_RS09775, BPUM_1949, BPUM_RS09785, BPUM_RS17285
Transposase domain (DUF772), and HTH-like domain: BPUM_0898, BPUM_RS18980, BPUM_RS09105, BPUM_RS11800, BPUM_RS17675
Mixed, incl. AI-2E family transporter, and Virion: BPUM_RS12725, ytvI, BPUM_RS14235, BPUM_RS14495, BPUM_RS14515
Mixed, incl. (Uracil-5)-methyltransferase family, and Protein phosphopantetheinylation: BPUM_RS01265, arr, BPUM_RS01845, BPUM_RS01850, BPUM_0330, rlmD, BPUM_RS03890, BPUM_RS03895, BPUM_RS03905, BPUM_RS03910
Mixed, incl. (Uracil-5)-methyltransferase family, and Tetracycline resistance protein TetA/multidrug resistance protein MdtG: rlmD, BPUM_RS03890, BPUM_RS03895, BPUM_RS03905, BPUM_RS03910
Mixed, incl. Protein phosphopantetheinylation, and Chloroalkane and chloroalkene degradation: BPUM_RS01265, arr, BPUM_RS01845, BPUM_RS01850, BPUM_0330
Mixed, incl. Amino acid permease, and Amino acid permease: BPUM_RS01235, BPUM_RS01315, mmuP, mmuM, BPUM_RS03575, BPUM_0762, BPUM_RS03920, BPUM_RS03925, BPUM_RS03930, csaA, BPUM_RS09265, refZ, BPUM_RS12980, BPUM_RS12990, BPUM_RS14935, BPUM_2996, sspJ, BPUM_RS14950, BPUM_2999, BPUM_RS15240, BPUM_RS17820, BPUM_RS18090
Mixed, incl. Amino acid permease, and Amino acid permease: BPUM_RS01235, BPUM_RS03575, BPUM_0762, BPUM_RS03920, BPUM_RS03925, BPUM_RS03930, BPUM_RS09265, BPUM_RS14935, BPUM_2996, sspJ, BPUM_RS14950, BPUM_2999, BPUM_RS15240, BPUM_RS17820, BPUM_RS18090
Amino acid permease: BPUM_RS01235, BPUM_RS03575, BPUM_RS09265, BPUM_RS14935, BPUM_RS15240, BPUM_RS17820, BPUM_RS18090
Mixed, incl. Homocysteine-binding domain, and tRNA-binding domain: BPUM_RS01315, mmuP, mmuM, csaA, refZ, BPUM_RS12980, BPUM_RS12990
HhH-GPD domain, and Xylose isomerase-like, TIM barrel domain: BPUM_RS03870, mutY, BPUM_RS06120, nth, nfo
Mixed, incl. ABC transporter substrate-binding protein PnrA-like, and ABC transporter, permease: BPUM_RS05295, BPUM_RS05300, BPUM_RS05305, BPUM_RS05310, BPUM_RS05410, BPUM_RS05415, BPUM_RS05420, BPUM_RS05425, BPUM_RS05430, BPUM_RS14140, BPUM_RS14145, BPUM_RS14150, BPUM_RS14155
ABC transporter substrate-binding protein PnrA-like, and ABC transporter, permease: BPUM_RS05305, BPUM_RS05310, BPUM_RS14140, BPUM_RS14145, BPUM_RS14150, BPUM_RS14155
Mixed, incl. ABC transporter substrate-binding protein PnrA-like, and Establishment of competence for transformation: BPUM_RS05410, BPUM_RS05415, BPUM_RS05420, BPUM_RS05425, BPUM_RS05430
Mixed, incl. Toxin activity, and Protein secretion by the type III secretion system: BPUM_RS15170, BPUM_RS15175, BPUM_RS15180, BPUM_RS15430, BPUM_3099
